# N-Glycan biosynthesis - Delphinapterus leucas (beluga whale)
KEGG pathway dle00510
Organism: Delphinapterus leucas (beluga whale) (Eukaryotes > Animals > Mammals > Artiodactyla)
Genes are placed on KEGG's reference pathway by orthology. The organism may not use every step.
Class: Metabolism > Glycan biosynthesis and metabolism

N-glycan precursor biosynthesis (module M00055, complete in this genome)
(1) Dolichyl phosphate => N-Acetyl-D-glucosaminyldiphosphodolichol. UDP-N-acetyl-alpha-D-glucosamine + Dolichyl phosphate <=> UMP + N-Acetyl-D-glucosaminyldiphosphodolichol (R05969, EC 2.7.8.15). Catalysed by UDP-N-acetylglucosamine--dolichyl-phosphate N-acetylglucosaminephosphotransferase: DPAGT1 (111167414).
(2) N-Acetyl-D-glucosaminyldiphosphodolichol => N,N'-Chitobiosyldiphosphodolichol. UDP-N-acetyl-D-glucosamine + N-Acetyl-D-glucosaminyldiphosphodolichol <=> UDP + N,N'-Chitobiosyldiphosphodolichol (R05970, EC 2.4.1.141). Catalysed by beta-1,4-N-acetylglucosaminyltransferase: ALG13 (111165789), 111169572; beta-1,4-N-acetylglucosaminyltransferase: ALG14 (111164027).
(3) N,N'-Chitobiosyldiphosphodolichol => (GlcNAc)2 (Man)1 (PP-Dol)1. GDP-D-mannose + N,N'-Chitobiosyldiphosphodolichol <=> GDP + G00003 (R05972, EC 2.4.1.142). Catalysed by beta-1,4-mannosyltransferase: ALG1 (111185277).
(4) (GlcNAc)2 (Man)1 (PP-Dol)1 => (GlcNAc)2 (Man)2 (PP-Dol)1. GDP-D-mannose + G00003 <=> GDP + G00004 (R05973, EC 2.4.1.132). Catalysed by alpha-1,3/alpha-1,6-mannosyltransferase: ALG2 (111188084).
(5) (GlcNAc)2 (Man)2 (PP-Dol)1 => (GlcNAc)2 (Man)3 (PP-Dol)1. GDP-D-mannose + G00004 <=> GDP + G00005 (R06238, EC 2.4.1.257). Catalysed by alpha-1,3/alpha-1,6-mannosyltransferase: ALG2.
(6) (GlcNAc)2 (Man)3 (PP-Dol)1 => (GlcNAc)2 (Man)4 (PP-Dol)1. G00005 + GDP-D-mannose <=> G10526 + GDP (R06127, EC 2.4.1.131). Catalysed by alpha-1,2-mannosyltransferase: ALG11 (111175278).
(7) (GlcNAc)2 (Man)4 (PP-Dol)1 => (GlcNAc)2 (Man)5 (PP-Dol)1. G10526 + GDP-D-mannose <=> G00006 + GDP (R06128, EC 2.4.1.131). Catalysed by alpha-1,2-mannosyltransferase: ALG11.
(8) (GlcNAc)2 (Man)5 (PP-Dol)1 => (GlcNAc)2 (Man)6 (PP-Dol)1. Dolichyl phosphate D-mannose + G00006 <=> Dolichyl phosphate + G10595 (R06258, EC 2.4.1.258). Catalysed by alpha-1,3-mannosyltransferase: ALG3 (111173360).
(9) (GlcNAc)2 (Man)6 (PP-Dol)1 => (GlcNAc)2 (Man)7 (PP-Dol)1. Dolichyl phosphate D-mannose + G10595 <=> Dolichyl phosphate + G10596 (R06259, EC 2.4.1.259). Catalysed by alpha-1,2-mannosyltransferase: ALG9 (111168037).
(10) (GlcNAc)2 (Man)7 (PP-Dol)1 => (GlcNAc)2 (Man)8 (PP-Dol)1. Dolichyl phosphate D-mannose + G10596 <=> Dolichyl phosphate + G10597 (R06260, EC 2.4.1.260). Catalysed by alpha-1,6-mannosyltransferase: ALG12 (111186266).
(11) (GlcNAc)2 (Man)8 (PP-Dol)1 => (GlcNAc)2 (Man)9 (PP-Dol)1. Dolichyl phosphate D-mannose + G10597 <=> Dolichyl phosphate + G00007 (R06261, EC 2.4.1.261). Catalysed by alpha-1,2-mannosyltransferase: ALG9.
(12) From the substrate of step 1: Dolichyl phosphate => Dolichyl beta-D-glucosyl phosphate. UDP-glucose + Dolichyl phosphate <=> UDP + Dolichyl beta-D-glucosyl phosphate (R01005, EC 2.4.1.117). Catalysed by dolichyl-phosphate beta-glucosyltransferase: ALG5 (111175246), 111175255.
(13) Dolichyl beta-D-glucosyl phosphate + (GlcNAc)2 (Man)9 (PP-Dol)1 => (Glc)1 (GlcNAc)2 (Man)9 (PP-Dol)1. Dolichyl D-glucosyl phosphate + G00007 <=> Dolichyl phosphate + G10598 (R06262, EC 2.4.1.267). Catalysed by alpha-1,3-glucosyltransferase: ALG6 (111178468).
(14) (Glc)1 (GlcNAc)2 (Man)9 (PP-Dol)1 => (Glc)2 (GlcNAc)2 (Man)9 (PP-Dol)1. Dolichyl D-glucosyl phosphate + G10598 <=> Dolichyl phosphate + G10599 (R06263, EC 2.4.1.265). Catalysed by alpha-1,3-glucosyltransferase: ALG8 (111184912).
(15) (Glc)2 (GlcNAc)2 (Man)9 (PP-Dol)1 => (Glc)3 (GlcNAc)2 (Man)9 (PP-Dol)1. Dolichyl D-glucosyl phosphate + G10599 <=> Dolichyl phosphate + G00008 (R06264, EC 2.4.1.256). Catalysed by alpha-1,2-glucosyltransferase: ALG10 (111176903).

N-glycan biosynthesis, complex type (module M00075, complete in this genome)
(1) (GlcNAc)3 (Man)5 (Asn)1 => (GlcNAc)3 (Man)3 (Asn)1. G00013 + 2 H2O <=> G00014 + 2 alpha-D-Mannose (R05984, EC 3.2.1.114). Catalysed by alpha-mannosidase II: MAN2A2 (111169626), MAN2A1 (111183761).
(2) (GlcNAc)3 (Man)3 (Asn)1 => (GlcNAc)4 (Man)3 (Asn)1. UDP-N-acetyl-D-glucosamine + G00014 <=> UDP + G00015 (R05985, EC 2.4.1.143). Catalysed by alpha-1,6-mannosyl-glycoprotein beta-1,2-N-acetylglucosaminyltransferase: MGAT2 (111173188).
(3) (GlcNAc)4 (Man)3 (Asn)1 => (GlcNAc)5 (Man)3 (Asn)1. UDP-N-acetyl-D-glucosamine + G00015 <=> UDP + G00019 (R05986, EC 2.4.1.144). Catalysed by beta-1,4-mannosyl-glycoprotein beta-1,4-N-acetylglucosaminyltransferase: MGAT3 (111186353).
(4) From the product of step 2: (GlcNAc)4 (Man)3 (Asn)1 => (GlcNAc)5 (Man)3 (Asn)1. UDP-N-acetyl-D-glucosamine + G00015 <=> UDP + G00020 (R05987, EC 2.4.1.145). Catalysed by alpha-1,3-mannosylglycoprotein beta-1,4-N-acetylglucosaminyltransferase A/B: MGAT4B (111169281), MGAT4A (111187439).
(5) (GlcNAc)5 (Man)3 (Asn)1 => (GlcNAc)6 (Man)3 (Asn)1. UDP-N-acetyl-D-glucosamine + G00020 <=> UDP + G00021 (R05991, EC 2.4.1.155). Catalysed by alpha-1,3(6)-mannosylglycoprotein beta-1,6-N-acetyl-glucosaminyltransferase: MGAT5 (111172696); mannosyl alpha-1,6-glycoprotein beta-1,6-N-acetyl-glucosaminyltransferase, isozyme B: MGAT5B (111182774).
(6) (GlcNAc)6 (Man)3 (Asn)1 => (GlcNAc)7 (Man)3 (Asn)1. UDP-N-acetyl-D-glucosamine + G00021 <=> UDP + G00022 (R05992, EC 2.4.1.201). Catalysed by alpha-1,3-mannosylglycoprotein beta-1,4-N-acetylglucosaminyltransferase C: MGAT4C (111163584).
(7) From the product of step 2: (GlcNAc)4 (Man)3 (Asn)1 => Core fucose. GDP-L-fucose + G00015 <=> GDP + Core fucose (R05988, EC 2.4.1.68). Catalysed by glycoprotein 6-alpha-L-fucosyltransferase: FUT8 (111173053).
(8) Core fucose => (Gal)2 (GlcNAc)4 (LFuc)1 (Man)3 (Asn)1. 2 UDP-D-galactose + Core fucose <=> 2 UDP + G00017 (R05989, EC 2.4.1.38). Catalysed by beta-1,4-galactosyltransferase 1: B4GALT1 (111163203); beta-1,4-galactosyltransferase 2: B4GALT2 (111175715); beta-1,4-galactosyltransferase 3: B4GALT3 (111167059), 111181131.
(9) (Gal)2 (GlcNAc)4 (LFuc)1 (Man)3 (Asn)1 => DS 3. 2 CMP-N-acetylneuraminate + G00017 <=> 2 CMP + DS 3 (R05990, EC 2.4.3.1). Catalysed by beta-galactoside alpha-2,6-sialyltransferase (sialyltransferase 1): ST6GAL1 (111172829).

N-glycan precursor trimming (module M00073, complete in this genome)
(1) (Glc)3 (GlcNAc)2 (Man)9 (Asn)1 => (Glc)2 (GlcNAc)2 (Man)9 (Asn)1. H2O + G00009 <=> beta-D-Glucose + G00171 (R05979, EC 3.2.1.106). Catalysed by mannosyl-oligosaccharide glucosidase: MOGS (111169093).
(2) (Glc)2 (GlcNAc)2 (Man)9 (Asn)1 => (Glc)1 (GlcNAc)2 (Man)9 (Asn)1. H2O + G00171 <=> D-Glucose + G00010 (R05980, EC 3.2.1.207). Catalysed by mannosyl-oligosaccharide alpha-1,3-glucosidase: GANAB (111183864).
(3) (Glc)1 (GlcNAc)2 (Man)9 (Asn)1 => (GlcNAc)2 (Man)9 (Asn)1. H2O + G00010 <=> D-Glucose + G00011 (R05981, EC 3.2.1.207). Catalysed by mannosyl-oligosaccharide alpha-1,3-glucosidase: GANAB.
(4) (GlcNAc)2 (Man)9 (Asn)1 => (GlcNAc)2 (Man)8 (Asn)1. H2O + G00011 <=> D-Mannose + G10694 (R06722, EC 3.2.1.209). Catalysed by endoplasmic reticulum Man9GlcNAc2 1,2-alpha-mannosidase: MAN1B1 (111176994).
(5) (GlcNAc)2 (Man)8 (Asn)1 => (GlcNAc)2 (Man)5 (Asn)1. G10694 + 3 H2O <=> G00012 + 3 D-Mannose (R12479, EC 3.2.1.113). Catalysed by mannosyl-oligosaccharide alpha-1,2-mannosidase: MAN1C1 (111163346), MAN1A1 (111165103), MAN1A2 (111179970).

Further reactions
  (Glc)3 (GlcNAc)2 (Man)9 (PP-Dol)1 + Protein asparagine => Dolichyl diphosphate + (Glc)3 (GlcNAc)2 (Man)9 (Asn)1. Protein asparagine + G00008 <=> Dolichyl diphosphate + G00009 (R05976, EC 2.4.99.18). Catalysed by dolichyl-diphosphooligosaccharide---protein glycosyltransferase subunit 4: 111165469, OST4 (111174973); dolichyl-diphosphooligosaccharide---protein glycosyltransferase: STT3B (111164340), STT3A (111167429); dolichyl-diphosphooligosaccharide---protein glycosyltransferase subunit 1 (ribophorin I): RPN1 (111168793); dolichyl-diphosphooligosaccharide---protein glycosyltransferase subunit 2 (ribophorin II): RPN2 (111184204); dolichyl-diphosphooligosaccharide---protein glycosyltransferase subunit DAD1/OST2: DAD1 (111164197); dolichyl-diphosphooligosaccharide---protein glycosyltransferase subunit DDOST/WBP1: DDOST (111163437); dolichyl-diphosphooligosaccharide---protein glycosyltransferase subunit MAGT1/TUSC3: TUSC3 (111173453), MAGT1 (111178278); oligosaccharyltransferase complex subunit OSTC: OSTC (111171493); transmembrane protein 258: TMEM258 (111183887); dolichyl-diphosphooligosaccharide--protein glycosyltransferase subunit KCP2: KRTCAP2 (111167031).
  Dolichol => Dolichyl phosphate. CTP + Dolichol <=> CDP + Dolichyl phosphate (R01018, EC 2.7.1.108). Catalysed by dolichol kinase: DOLK (111177143).
  GDP-mannose + Dolichyl phosphate => Dolichyl phosphate D-mannose. GDP-mannose + Dolichyl phosphate <=> GDP + Dolichyl phosphate D-mannose (R01009, EC 2.4.1.83). Catalysed by dolichol-phosphate mannosyltransferase: DPM1 (111186799); dolichol phosphate-mannose biosynthesis regulatory protein: DPM2 (111177185); dolichol-phosphate mannosyltransferase subunit 3: DPM3 (111167089).
  (GlcNAc)2 (Man)5 (Asn)1 => (GlcNAc)3 (Man)5 (Asn)1. UDP-N-acetyl-D-glucosamine + G00012 <=> UDP + G00013 (R05983, EC 2.4.1.101). Catalysed by alpha-1,3-mannosyl-glycoprotein beta-1,2-N-acetylglucosaminyltransferase: MGAT1 (111166692).
  Dolichyl diphosphate => Dolichyl phosphate. Dolichyl diphosphate + H2O <=> Dolichyl phosphate + Orthophosphate (R01004, EC 3.6.1.43). Catalysed by dolichyldiphosphatase: DOLPP1 (111177139).
  Polyprenol => Dolichol. Dolichol + NADP+ <=> Polyprenol + NADPH + H+ (R12299, EC 1.3.1.94). Catalysed by 3-oxo-5-alpha-steroid 4-dehydrogenase 3 / polyprenol reductase: SRD5A3 (111169636).
  ditrans,polycis-Polyprenal => Dolichal. Dolichal + NADP+ <=> ditrans,polycis-Polyprenal + NADPH + H+ (R13444, EC 1.3.1.94). Catalysed by 3-oxo-5-alpha-steroid 4-dehydrogenase 3 / polyprenol reductase: SRD5A3.

Interactions and regulation (reference wiring, genes placed by orthology)
  MAN1B1 is linked to MAN1C1/MAN1A1/MAN1A2 (relation type not given).
  MAN1C1/MAN1A1/MAN1A2 is linked to MGAT1 (relation type not given).

Other genes on the map
  ST6GAL2 (111187445): beta-galactoside alpha-2,6-sialyltransferase 2 [K00779; EC 2.4.3.1]

Modules complete in this genome
  N-glycan precursor biosynthesis (M00055)
  N-glycosylation by oligosaccharyltransferase (M00072)
  N-glycan precursor trimming (M00073)
  N-glycan biosynthesis, complex type (M00075)
